# Viral life cycle - HIV-1 - Seriola dumerili (greater amberjack)
KEGG pathway sdu03250
Organism: Seriola dumerili (greater amberjack) (Eukaryotes > Animals > Fishes > other Teleostei)
Projected from a reference pathway through KEGG orthologs, so not all of it need apply to this organism.
Class: Genetic Information Processing > Information processing in viruses

Interactions and regulation (reference wiring, genes placed by orthology)
  Key: -> activation, -| inhibition, => induced expression, =| repressed expression, --- binding, -+- dissociation, ..> indirect effect, -/- lost interaction, ... state change.
  hgs --- tsg101a
  111239651 [PPIA] --- tnpo3
  tnpo3 --- cpsf6/cpsf7
  cpsf6/cpsf7 --- tnpo3
  tnpo3 --- 111239651 [PPIA]
  ran --- xpo1b/xpo1a
  aff4 --- cdk9; ell2 group (ell2, ell, 111220588 [ELL], 111225382 [ELL], 111228361 [ELL]); mllt1a/mllt3
  cdk9 phosphorylates nelfa/nelfb/nelfcd and supt4h1/supt5h

Genes
  furina (111221567): furin-1-like [K01349; EC 3.4.21.75]
  furinb (111228587): furin [K01349; EC 3.4.21.75]
  cdk9 (111221194): cyclin-dependent kinase 9 [K02211; EC 2.7.11.22, 2.7.11.23]
  111239651: peptidyl-prolyl cis-trans isomerase-like [K03767; EC 5.2.1.8]
  cxcr4 (111218724): C-X-C chemokine receptor type 4 [K04189]
  111228808: C-X-C chemokine receptor type 4-like [K04189]
  ep300a (111219918): histone acetyltransferase p300-like [K04498; EC 2.3.1.48]
  crebbpb (111227003): CREB-binding protein isoform X1 [K04498; EC 2.3.1.48]
  crebbpa (111229253): CREB-binding protein-like [K04498; EC 2.3.1.48]
  ep300b (111230324): histone acetyltransferase p300-like [K04498; EC 2.3.1.48]
  kat2a (111217665): histone acetyltransferase KAT2A [K06062; EC 2.3.1.48]
  kat2b (111223215): histone acetyltransferase KAT2B-like [K06062; EC 2.3.1.48]
  cd4-1 (111230068): uncharacterized protein LOC111230068 [K06454]
  ran (111232462): GTP-binding nuclear protein Ran [K07936]
  pin1 (111216689): peptidyl-prolyl cis-trans isomerase NIMA-interacting 1 [K09578; EC 5.2.1.8]
  map1aa (111223448): microtubule-associated protein 1A [K10429]
  111226143: microtubule-associated protein 1S-like [K10429]
  map1ab (111229785): microtubule-associated protein 1B-like [K10429]
  map1sa (111236190): microtubule-associated protein 1S [K10429]
  map1b (111237366): microtubule-associated protein 1B [K10429]
  111221158: SWI\/SNF-related matrix-associated actin-dependent regulator of chromatin subfamily B member 1-like [K11648]
  smarcb1a (111238538): SWI\/SNF-related matrix-associated actin-dependent regulator of chromatin subfamily B member 1 [K11648]
  ranbp2 (111218510): E3 SUMO-protein ligase RanBP2-like [K12172; EC 2.3.2.-]
  hgs (111227178): hepatocyte growth factor-regulated tyrosine kinase substrate [K12182]
  tsg101a (111228571): ESCRT-I complex subunit TSG101 [K12183]
  chmp6b (111219733): charged multivesicular body protein 6 [K12195]
  111227195: charged multivesicular body protein 6 [K12195]
  111226315: vacuolar protein sorting-associated protein 4B-like [K12196]
  vps4a (111238826): vacuolar protein sorting-associated protein 4A [K12196]
  vps4b (111239006): vacuolar protein sorting-associated protein 4B isoform X1 [K12196]
  pdcd6ip (111223394): programmed cell death 6-interacting protein [K12200]
  xpo1b (111220637): exportin-1 isoform X1 [K14290]
  xpo1a (111238276): exportin-1 [K14290]
  nup153 (111223075): nuclear pore complex protein Nup153 [K14296]
  cpsf6 (111224530): cleavage and polyadenylation specificity factor subunit 6 isoform X1 [K14398]
  cpsf7 (111238383): cleavage and polyadenylation specificity factor subunit 7 [K14398]
  111221443: interferon-induced GTP-binding protein Mx isoform X1 [K14754]
  111221444: interferon-induced GTP-binding protein Mx-like [K14754]
  supt4h1 (111222222): transcription elongation factor SPT4 [K15171]
  supt5h (111238002): transcription elongation factor SPT5 isoform X1 [K15172]
  nelfa (111235626): negative elongation factor A [K15179]
  nelfb (111229068): negative elongation factor B [K15180]
  nelfcd (111221485): negative elongation factor C/D [K15181]
  111220588: RNA polymerase II elongation factor ELL2-like [K15183]
  ell2 (111221428): RNA polymerase II elongation factor ELL2 [K15183]
  111225382: RNA polymerase II elongation factor ELL-like isoform X1 [K15183]
  111228361: RNA polymerase II elongation factor ELL-like [K15183]
  ell (111232121): RNA polymerase II elongation factor ELL [K15183]
  aff4 (111234340): AF4/FMR2 family member 4 [K15185]
  mllt1a (111216512): YEATS domain-containing protein 1/3 [K15187]
  mllt3 (111223580): YEATS domain-containing protein 1/3 [K15187]
  tnpo3 (111238870): transportin-3 [K15436]
  111217269: protein bicaudal D homolog 2-like isoform X1 [K18739]
  bicd2b (111222890): protein bicaudal D homolog 2-like [K18739]
  111224624: protein bicaudal D homolog 1-like [K18739]
  bicd1a (111225198): protein bicaudal D homolog 1-like isoform X1 [K18739]
  zgc:162200 (111234917): protein bicaudal D homolog 2-like [K18739]
  111219151: deoxynucleoside triphosphate triphosphohydrolase SAMHD1-like [K22544; EC 3.1.5.-]
  samhd1a (111219311): deoxynucleoside triphosphate triphosphohydrolase SAMHD1-like isoform X1 [K22544; EC 3.1.5.-]
  111219314: deoxynucleoside triphosphate triphosphohydrolase SAMHD1-like [K22544; EC 3.1.5.-]
  111219326: deoxynucleoside triphosphate triphosphohydrolase SAMHD1-like [K22544; EC 3.1.5.-]
  psip1a (111236633): PC4 and SFRS1-interacting protein [K25057]
  serinc5 (111231198): serine incorporator 5 [K25655]
  serinc3 (111221926): serine incorporator 3 [K25661]
  fez1 (111222227): fasciculation and elongation protein zeta-1 [K25663]
  mdfic (111224482): MyoD family inhibitor domain-containing protein [K27688]
